Protein biosynthesis > ribosome biogenesis > large ribosomal subunit (LSU) > LSU processome > pre-60S ribosomal subunit nuclear assembly > assembly factor (NOP16)
Elaeis guineensis, MapMan bin assignment (PLAZA 5.0)

Identifier: 17.1.2.2.1.6
Parent bin: Protein biosynthesis > ribosome biogenesis > large ribosomal subunit (LSU) > LSU processome > pre-60S ribosomal subunit nuclear assembly

Genes assigned to this bin (1):
- p5.00_sc00184_p0031
